Lanosterol biosynthesis in Pheucticus melanocephalus

Class: Terpene metabolism. Proteins placed by automatic annotation (unreviewed entries).

Sub-pathway: lanosterol from farnesyl diphosphate
Step 1 of 3: squalene synthase (EC 2.5.1.21). Genes: Fdft1 (PHEMEL_R03555, A0A7K7DKY3)
  2 (2E,6E)-farnesyl diphosphate + NADH + H(+) = squalene + 2 diphosphate + NAD(+) [RHEA:32299]
  2 (2E,6E)-farnesyl diphosphate + NADPH + H(+) = squalene + 2 diphosphate + NADP(+) [RHEA:32295]
  presqualene diphosphate + NADH + H(+) = squalene + diphosphate + NAD(+) [RHEA:22228]
  presqualene diphosphate + NADPH + H(+) = squalene + diphosphate + NADP(+) [RHEA:22232]
  2 (2E,6E)-farnesyl diphosphate = presqualene diphosphate + diphosphate [RHEA:22672]
